A KEGG organism pathway
Organism: Alkalihalobacillus sp. LMS39 (Prokaryotes > Bacteria > Bacilli > Alkalihalobacillus)
Derived from the reference map by orthology, which does not show that the pathway is active here.

## Reaction sequence 1 (genes listed for only part of it)
Step 1: L-Aspartate => 4-Phospho-L-aspartate. ATP + L-Aspartate <=> ADP + 4-Phospho-L-aspartate (R00480, EC 2.7.2.4). Catalysed by aspartate kinase: MM271_10605, dapG (MM271_16375), MM271_19600.
Step 2: 4-Phospho-L-aspartate => L-Aspartate 4-semialdehyde. L-Aspartate 4-semialdehyde + Orthophosphate + NADP+ <=> 4-Phospho-L-aspartate + NADPH + H+ (R02291, EC 1.2.1.11). Catalysed by aspartate-semialdehyde dehydrogenase: asd (MM271_16380).
Step 3: L-Aspartate 4-semialdehyde => (2S,4S)-4-Hydroxy-2,3,4,5-tetrahydrodipicolinate. L-Aspartate 4-semialdehyde + Pyruvate <=> (2S,4S)-4-Hydroxy-2,3,4,5-tetrahydrodipicolinate + H2O (R10147, EC 4.3.3.7). Catalysed by 4-hydroxy-tetrahydrodipicolinate synthase: dapA (MM271_13280), dapA (MM271_16370).
Step 4: (2S,4S)-4-Hydroxy-2,3,4,5-tetrahydrodipicolinate => 2,3,4,5-Tetrahydrodipicolinate. 2,3,4,5-Tetrahydrodipicolinate + NAD+ + H2O <=> (2S,4S)-4-Hydroxy-2,3,4,5-tetrahydrodipicolinate + NADH + H+ (R04198, EC 1.17.1.8). Catalysed by 4-hydroxy-tetrahydrodipicolinate reductase: dapB (MM271_13765). Alternatively: 2,3,4,5-Tetrahydrodipicolinate + NADP+ + H2O <=> (2S,4S)-4-Hydroxy-2,3,4,5-tetrahydrodipicolinate + NADPH + H+ (R04199, EC 1.17.1.8). Catalysed by 4-hydroxy-tetrahydrodipicolinate reductase: dapB.
Step 5: 2,3,4,5-Tetrahydrodipicolinate => N-Acetyl-L-2-amino-6-oxopimelate. 2,3,4,5-Tetrahydrodipicolinate + Acetyl-CoA + H2O <=> N-Acetyl-L-2-amino-6-oxopimelate + CoA (R04364, EC 2.3.1.89). Catalysed by tetrahydrodipicolinate N-acetyltransferase: dapD (MM271_17600).
Step 6: N-Acetyl-L-2-amino-6-oxopimelate => N6-Acetyl-LL-2,6-diaminoheptanedioate. Reaction R04467. No gene is listed for this step.
Step 7: N6-Acetyl-LL-2,6-diaminoheptanedioate <=> LL-2,6-Diaminoheptanedioate. N6-Acetyl-LL-2,6-diaminoheptanedioate + H2O <=> Acetate + LL-2,6-Diaminoheptanedioate (R02733, EC 3.5.1.47). Catalysed by N-acetyldiaminopimelate deacetylase: MM271_17590.
Step 8: LL-2,6-Diaminoheptanedioate <=> meso-2,6-Diaminoheptanedioate (R02735, EC 5.1.1.7). Catalysed by diaminopimelate epimerase: dapF (MM271_21110).
Step 9: meso-2,6-Diaminoheptanedioate => L-Lysine. meso-2,6-Diaminoheptanedioate <=> L-Lysine + CO2 (R00451, EC 4.1.1.20). Catalysed by diaminopimelate decarboxylase: lysA (MM271_14450).

## Reaction sequence 2 (genes listed for only part of it)
Step 1: L-Aspartate => 4-Phospho-L-aspartate. Reaction R00480 (MM271_10605, dapG, MM271_19600), as in step 1 of reaction sequence 1.
Step 2: 4-Phospho-L-aspartate => L-Aspartate 4-semialdehyde. Reaction R02291 (asd), as in step 2 of reaction sequence 1.
Step 3: L-Aspartate 4-semialdehyde => (2S,4S)-4-Hydroxy-2,3,4,5-tetrahydrodipicolinate. Reaction R10147 (dapA), as in step 3 of reaction sequence 1.
Step 4: (2S,4S)-4-Hydroxy-2,3,4,5-tetrahydrodipicolinate => 2,3,4,5-Tetrahydrodipicolinate. Reaction R04198 (dapB), as in step 4 of reaction sequence 1. Alternatively: Reaction R04199 (dapB), as in step 4 of reaction sequence 1.
Step 5: 2,3,4,5-Tetrahydrodipicolinate => N-Succinyl-2-L-amino-6-oxoheptanedioate. Reaction R04365. No gene is listed for this step.
Step 6: N-Succinyl-2-L-amino-6-oxoheptanedioate <=> N-Succinyl-LL-2,6-diaminoheptanedioate. N-Succinyl-LL-2,6-diaminoheptanedioate + 2-Oxoglutarate <=> N-Succinyl-2-L-amino-6-oxoheptanedioate + L-Glutamate (R04475, EC 2.6.1.17). Catalysed by acetylornithine/N-succinyldiaminopimelate aminotransferase: MM271_17595, MM271_18660.
Step 7: N-Succinyl-LL-2,6-diaminoheptanedioate => LL-2,6-Diaminoheptanedioate. N-Succinyl-LL-2,6-diaminoheptanedioate + H2O <=> Succinate + LL-2,6-Diaminoheptanedioate (R02734, EC 3.5.1.18). Catalysed by succinyl-diaminopimelate desuccinylase: pepV (MM271_20330).
Step 8: LL-2,6-Diaminoheptanedioate <=> meso-2,6-Diaminoheptanedioate. Reaction R02735 (dapF), as in step 8 of reaction sequence 1.
Step 9: meso-2,6-Diaminoheptanedioate => L-Lysine. Reaction R00451 (lysA), as in step 9 of reaction sequence 1.

## Further reactions
- 2-Oxoadipate <=> L-2-Aminoadipate. L-2-Aminoadipate + 2-Oxoglutarate <=> 2-Oxoadipate + L-Glutamate (R01939, EC 2.6.1.39). Catalysed by 2-aminoadipate transaminase: MM271_07525.
- meso-2,6-Diaminoheptanedioate => UDP-N-acetylmuramoyl-L-alanyl-gamma-D-glutamyl-meso-2,6-diaminopimelate. ATP + UDP-N-acetylmuramoyl-L-alanyl-D-glutamate + meso-2,6-Diaminoheptanedioate <=> ADP + Orthophosphate + UDP-N-acetylmuramoyl-L-alanyl-gamma-D-glutamyl-meso-2,6-diaminopimelate (R02788, EC 6.3.2.13). Catalysed by UDP-N-acetylmuramoyl-L-alanyl-D-glutamate--2,6-diaminopimelate ligase: MM271_12400, MM271_17140, murE (MM271_23225).
- UDP-N-acetylmuramoyl-L-alanyl-gamma-D-glutamyl-meso-2,6-diaminopimelate => UDP-N-acetylmuramoyl-L-alanyl-D-glutamyl-6-carboxy-L-lysyl-D-alanyl-D-alanine. ATP + UDP-N-acetylmuramoyl-L-alanyl-gamma-D-glutamyl-meso-2,6-diaminopimelate + D-Alanyl-D-alanine <=> ADP + Orthophosphate + UDP-N-acetylmuramoyl-L-alanyl-D-glutamyl-6-carboxy-L-lysyl-D-alanyl-D-alanine (R04617, EC 6.3.2.10). Catalysed by UDP-N-acetylmuramoyl-tripeptide--D-alanyl-D-alanine ligase: MM271_17135.
- L-Homoserine <=> L-Aspartate 4-semialdehyde. L-Homoserine + NAD+ <=> L-Aspartate 4-semialdehyde + NADH + H+ (R01773, EC 1.1.1.3). Catalysed by homoserine dehydrogenase: MM271_08100, MM271_13300, MM271_21155.
- L-Homoserine <=> L-Aspartate 4-semialdehyde. L-Homoserine + NADP+ <=> L-Aspartate 4-semialdehyde + NADPH + H+ (R01775, EC 1.1.1.3). Catalysed by homoserine dehydrogenase: MM271_08100, MM271_13300, MM271_21155.

Name of this pathway: Lysine biosynthesis - Alkalihalobacillus sp. LMS39
KEGG pathway alkl00300
Class: Metabolism > Amino acid metabolism
